# Nucleotide excision repair - Acetivibrio clariflavus
KEGG pathway ccl03420
Organism: Acetivibrio clariflavus (Prokaryotes > Bacteria > Clostridia > Acetivibrio)
The steps and any description are KEGG's general ones. This genome's genes are matched to them by orthology.
Class: Genetic Information Processing > Replication and repair

Nucleotide excision repair (NER) is a mechanism to recognize and repair bulky DNA damage caused by compounds, environmental carcinogens, and exposure to UV-light. In humans hereditary defects in the NER pathway are linked to at least three diseases: xeroderma pigmentosum (XP), Cockayne syndrome (CS), and trichothiodystrophy (TTD). The repair of damaged DNA involves at least 30 polypeptides within two different sub-pathways of NER known as transcription-coupled repair (TCR-NER) and global genome repair (GGR-NER). TCR refers to the expedited repair of lesions located in the actively transcribed strand of genes by RNA polymerase II (RNAP II). In GGR-NER the first step of damage recognition involves XPC-hHR23B complex together with XPE complex (in prokaryotes, uvrAB complex). The following steps of GGR-NER and TCR-NER are similar.

## Genes
* Clocl_0325: transcription-repair coupling factor Mfd [K03723; EC 5.6.2.4]
* Clocl_3128: Excinuclease ABC subunit A [K03701]
* Clocl_3129: Excinuclease ABC subunit B [K03702]
* Clocl_0668: Excinuclease ABC subunit C [K03703]
* Clocl_0472: DNA/RNA helicase, superfamily I [K03657; EC 5.6.2.4]
* Clocl_1237: DNA/RNA helicase, superfamily I [K03657; EC 5.6.2.4]
* Clocl_3940: ATP-dependent DNA helicase PcrA [K03657; EC 5.6.2.4]
* Clocl_2645: DNA polymerase I [K02335; EC 2.7.7.7]
* Clocl_2532: DNA ligase, NAD-dependent [K01972; EC 6.5.1.2]
* Clocl_3240: DNA helicase, Rad3 [K10844; EC 5.6.2.3]
